Organism: Prauserella muralis. Proteins placed by automatic annotation (unreviewed entries).

Other members. Genes: BAY60_20585 (A0A2V4AP96)

Pathway: hopanoid biosynthesis (secondary metabolite biosynthesis) in Prauserella muralis.
